Organism: Rheinheimera salexigens. Proteins placed by automatic annotation (unreviewed entries).

Member: aconitate hydratase (EC 4.2.1.3); 2-methylisocitrate dehydratase (EC 4.2.1.99). Genes: BI198_04635 (A0A1E7Q411)
  citrate = D-threo-isocitrate [RHEA:10336]
  (2S,3R)-3-hydroxybutane-1,2,3-tricarboxylate = 2-methyl-cis-aconitate + H2O [RHEA:17941]
Member: methylisocitrate lyase (EC 4.1.3.30). Genes: prpB (BI198_08375, A0A1E7Q5W7)
  (2S,3R)-3-hydroxybutane-1,2,3-tricarboxylate = pyruvate + succinate [RHEA:16809]
Member: 2-methylcitrate dehydratase (EC 4.2.1.79). Genes: BI198_03740 (A0A1E7Q3I8)
  (2S,3S)-2-methylcitrate = 2-methyl-cis-aconitate + H2O [RHEA:17725]

Pathway: propanoate degradation (organic acid metabolism) in Rheinheimera salexigens.
